EMBL GEMs Aquimarina longa SW024: Cysteine Metabolism
Organism: Aquimarina longa SW024
14 reactions and 23 genes.
The model file names no subsystems; reactions are grouped by the subsystem or pathway that their identifiers have in BiGG, VMH, KEGG or MetaCyc, so a group may be only a fragment of its pathway.

reaction | equation | compartment | EC | gene rule | PMID
AMPTASECG: Alanyl aminopeptidase (cys-gly) | Cys-Gly + H2O → L-Cysteine + Glycine | cytosol | 3.4.13.18 | WP_062052788.1 or WP_062053053.1 or WP_062061008.1 or WP_082422424.1 | -
AHSERL4: Cysteine synthase  Thiosulfate | O-Acetyl-L-serine + Reduced thioredoxin + Thiosulfate ⇌ Acetate + L-Cysteine + H+ + Sulfite + Oxidized thioredoxin | cytosol | 2.5.1.47, 2.5.1.49, 4.2.99.8 | WP_062055461.1 | -
CYSDS: Cysteine Desulfhydrase | L-Cysteine + H2O → Hydrogen sulfide + Ammonium + Pyruvate | cytosol | 4.4.1.8 | WP_062056264.1 or WP_062057115.1 | -
CYSS: Cysteine synthase | O-Acetyl-L-serine + Hydrogen sulfide → Acetate + L-Cysteine + H+ | cytosol | 2.5.1.65 | WP_062055461.1 or WP_062055576.1 or WP_062056272.1 | -
CYSDSF: Cysteine desulfurase | L-Cysteine → L-Alanine + Sulfur | cytosol | - | WP_082422424.1 | -
CYSTA: Cysteine transaminase | 2-Oxoglutarate + L-Cysteine ⇌ L-Glutamate + Mercaptopyruvate | cytosol | 2.6.1.3 | WP_062056179.1 | -
CYSS_2: Cysteine synthase | O-Acetyl-L-serine + Hydrogen sulfide → Acetate + L-Cysteine | cytosol | 2.5.1.47, 2.5.1.65 | WP_062055461.1 | -
SULR: Sulfite reductase  NADPH2 | 5 H+ + 3 NADPH + Sulfite → 3 H2O + Hydrogen sulfide + 3 NADP+ | cytosol | 1.8.1.2 | WP_062053515.1 | -
SADT2: Sulfate adenyltransferase | ATP + GTP + H2O + Sulfate → Adenosine 5'-phosphosulfate + GDP + Phosphate + Diphosphate | cytosol | 2.7.7.4 | WP_062053255.1 or (WP_062056245.1 and WP_062056247.1) | -
ADSK: Adenylyl-sulfate kinase | Adenosine 5'-phosphosulfate + ATP → ADP + H+ + 3'-Phosphoadenylyl sulfate | cytosol | 2.7.1.25 | WP_062060321.1 or WP_082422470.1 or (WP_062056245.1 and WP_062056247.1) | -
PAPSR: Phosphoadenylyl-sulfate reductase (thioredoxin) | 3'-Phosphoadenylyl sulfate + Reduced thioredoxin → 2 H+ + Adenosine 3',5'-bisphosphate + Sulfite + Oxidized thioredoxin | cytosol | 1.8.4.8 | WP_062054533.1 or WP_062056260.1 or (WP_062054533.1 and WP_062056260.1) or (WP_062054533.1 and WP_062057444.1) or (WP_062056260.1 and WP_062056600.1) | -
BPNT: 3',5'-bisphosphate nucleotidase | H2O + Adenosine 3',5'-bisphosphate → AMP + Phosphate | cytosol | 3.1.3.7 | WP_062056710.1 | -
SCYSSL: S-sulfo-L-cysteine sulfite lyase | 2 Reduced glutathione + S-Sulfo-L-cysteine → L-Cysteine + Oxidized glutathione + H+ + Sulfite | cytosol | - | - | -
SERAT: Serine O-acetyltransferase | Acetyl-CoA + L-Serine ⇌ O-Acetyl-L-serine + CoA | cytosol | 2.3.1.30 | WP_062055579.1 or WP_082422558.1 | -

Genes: WP_062060321.1, WP_082422470.1, WP_062056245.1, WP_062056247.1, WP_062055461.1, WP_062052788.1, WP_062053053.1, WP_062061008.1, WP_082422424.1, WP_062056710.1, WP_062056264.1, WP_062057115.1, WP_062055576.1, WP_062056272.1, WP_062056179.1, WP_062054533.1, WP_062056260.1, WP_062057444.1, WP_062056600.1, WP_062053255.1, WP_062055579.1, WP_082422558.1, WP_062053515.1